Succinyl-CoA degradation in Colletotrichum orbiculare MAFF 240422

Class: Ketone metabolism. Proteins placed by automatic annotation (unreviewed entries).

Sub-pathway: acetoacetyl-CoA from succinyl-CoA
Step 1 of 1: 3-oxoacid CoA-transferase (EC 2.8.3.5). Genes: Cob_v002074 (N4VSZ9), Cob_v012156 (N4W3Z3)
  a 3-oxo acid + succinyl-CoA = a 3-oxoacyl-CoA + succinate [RHEA:24564]
